Organism: Bacillus cereus ATCC 14579. Proteins placed by automatic annotation (unreviewed entries).

Other members. Genes: BC_5343 (Q814S7)

Pathway: butanoate metabolism (lipid metabolism) in Bacillus cereus ATCC 14579.
